Citric acid cycle in Kosakonia sacchari SP1
Subsystem of AGORA2 Kosakonia sacchari SP1, a genome-scale metabolic model of Kosakonia sacchari SP1, version 2.01. It holds 25 reactions and 38 genes.
Reactions are grouped by the subsystem they have in other AGORA2 strains.

reaction | equation | compartment | EC | gene rule | PMID
succinate dehyrdogenase | FADH2 + Ubiquinone-8 ⇌ FAD + Ubiquinol-8 | cytoplasm | 1.3.99.1 | ((frdA or sdhA) and (C813_RS43760 or C813_RS39080)) or sdhC or sdhD | -
3-Carboxy-1-hydroxypropyl-ThPP:lipoamide | 3-Carboxy-1-hydroxypropyl-ThPP + lipoamide ⇌ S-Succinyldihydrolipoamide + Thiamine diphosphate | cytoplasm | 1.2.4.2 | 1235834.3.2367_13.peg or 1235834.3.257_11.peg or 1235834.3.258_12.peg | -
2-oxoglutarate dehydrogenase | 2-Oxoglutarate + H+ + Thiamine diphosphate → 3-Carboxy-1-hydroxypropyl-ThPP + CO2 | cytoplasm | 1.2.4.2 | 1235834.3.2367_13.peg or 1235834.3.257_11.peg or 1235834.3.258_12.peg | -
aconitase (half-reaction A, Citrate hydro-lyase) | Citrate ⇌ cis-Aconitate + H2O | cytoplasm | 4.2.1.3 | acnB or (acnA and acnA) | -
aconitase (half-reaction B, Isocitrate hydro-lyase) | cis-Aconitate + H2O ⇌ Isocitrate | cytoplasm | 4.2.1.3 | acnB or (acnA and acnA) | -
Isocitrate Dehydrogenase (NADP) | Isocitrate + NADP+ → 2-Oxoglutarate + CO2 + NADPH | cytoplasm | 1.1.1.42 | 1235834.3.794_7.peg or 1235834.3.797_7.peg | -
Isocitrate lyase | Isocitrate → glyoxylate + Succinate | cytoplasm | 4.1.3.1 | 1235834.3.3851_41.peg | -
succinate dehydrogenase | FAD + Succinate → FADH2 + Fumarate | cytoplasm | - | - | -
fumarate reductase | Fumarate + Menaquinol 8 → Menaquinone 8 + Succinate | cytoplasm | 1.3.99.1 | 1235834.3.254_22.peg or 1235834.3.255_23.peg or 1235834.3.3632_22.peg or 1235834.3.3633_23.peg or 1235834.3.3634_24.peg or 1235834.3.3635_26.peg | -
Malate dehydrogenase (menaquinone 8 as acceptor) | L-malate + Menaquinone 8 → Menaquinol 8 + Oxaloacetate | cytoplasm | 1.1.5.4 | 1235834.3.1409_40.peg or 1235834.3.2982_40.peg | -
citrate synthase | Acetyl-CoA + H2O + Oxaloacetate → Citrate + CoA + H+ | cytoplasm | 2.3.3.1, 2.3.3.16, 2.3.3.3 | - | -
Citrate Lyase | Citrate → Acetate + Oxaloacetate | cytoplasm | 4.1.3.6 | citE or citF or citD | -
Malate Dehydrogenase | L-malate + NAD+ ⇌ H+ + NADH + Oxaloacetate | cytoplasm | 1.1.1.299, 1.1.1.37 | 1235834.3.1699_38.peg | -
Oxaloacetate synthase, reversible | Citrate + CoA + H+ ⇌ Acetyl-CoA + H2O + Oxaloacetate | cytoplasm | 2.3.3.1, 2.3.3.3, 4.1.3.7 | 1235834.3.251.peg | -
phosphoenolpyruvate carboxykinase | ATP + Oxaloacetate → ADP + CO2 + Phosphoenolpyruvate | cytoplasm | 4.1.1.49 | pckA | -
succinate dehydrogenase (irreversible) (menaquinone8) | Menaquinone 8 + Succinate → Fumarate + Menaquinol 8 | cytoplasm | - | 1235834.3.252_29.peg or 1235834.3.253_33.peg | -
fumarate reductase | 2-Demethylmenaquinol 8 + Fumarate → 2-Demethylmenaquinone 8 + Succinate | cytoplasm | 1.3.99.1 | 1235834.3.254_22.peg or 1235834.3.255_23.peg or 1235834.3.3632_22.peg or 1235834.3.3633_23.peg or 1235834.3.3634_24.peg or 1235834.3.3635_26.peg | -
succinate dehydrogenase (irreversible) | Ubiquinone-8 + Succinate → Fumarate + Ubiquinol-8 | cytoplasm | 1.3.5.2 | 1235834.3.252_29.peg or 1235834.3.253_33.peg | -
fumarate reductase | Fumarate + Ubiquinol-8 → Ubiquinone-8 + Succinate | cytoplasm | 1.3.99.1 | - | -
succinyl-CoA synthetase (ADP-forming) | ATP + CoA + Succinate ⇌ ADP + phosphate + Succinyl-CoA | cytoplasm | 6.2.1.5 | 1235834.3.259_21.peg or 1235834.3.260_20.peg | -
succinyl-CoA:enzyme N6-(dihydrolipoyl)lysine S-succinyltransferase, irreversible | dihydrolipoamide + Succinyl-CoA → S-Succinyldihydrolipoamide + CoA | cytoplasm | - | 1235834.3.2367_13.peg or 1235834.3.257_11.peg or 1235834.3.258_12.peg | -
Fumarase | Fumarate + H2O ⇌ L-malate | cytoplasm | 4.2.1.2 | 1235834.3.1401_35.peg or 1235834.3.3650_36.peg or 1235834.3.965_34.peg or 1235834.3.966_36.peg | -
(S)-Malate:FAD oxidoreductase, irreversible | FAD + L-malate → FADH2 + Oxaloacetate | cytoplasm | - | mqo or mqo | -
Malate dehydrogenase (ubiquinone 8 as acceptor) | L-malate + Ubiquinone-8 → Oxaloacetate + Ubiquinol-8 | cytoplasm | 1.1.5.4 | 1235834.3.1409_40.peg or 1235834.3.2982_40.peg | -
malic enzyme (NAD) | L-malate + NAD+ → CO2 + NADH + Pyruvate | cytoplasm | 1.1.1.38 | C813_RS34630 | -